Spermidine biosynthesis in Novilysobacter ciconiae

Class: Amine and polyamine biosynthesis. Proteins placed by automatic annotation (unreviewed entries).

Sub-pathway: spermidine from putrescine
Step 1 of 1: spermidine synthase (EC 2.5.1.16). Genes: speE (INQ41_12480, A0A7S6ZSG4)
  S-adenosyl 3-(methylsulfanyl)propylamine + putrescine = S-methyl-5'-thioadenosine + spermidine + H(+) [RHEA:12721]
